# Nicotinate and nicotinamide metabolism - Clostridiales bacterium FE2010
KEGG pathway cbaf00760
Organism: Clostridiales bacterium FE2010 (Prokaryotes > Bacteria > Clostridia > unclassified Eubacteriales)
Projected from a reference pathway through KEGG orthologs, so not all of it need apply to this organism.
Only part of this genome's gene assignments is listed here.
Class: Metabolism > Metabolism of cofactors and vitamins

Reactions
* Nicotinate D-ribonucleotide <=> Deamino-NAD+. ATP + Nicotinate D-ribonucleotide <=> Diphosphate + Deamino-NAD+ (R03005, EC 2.7.7.18). Catalysed by nicotinate-nucleotide adenylyltransferase: yqeK (JS518_04195).
* Deamino-NAD+ => NAD+. ATP + Deamino-NAD+ + Ammonia <=> AMP + Diphosphate + NAD+ (R00189, EC 6.3.1.5). Catalysed by NAD+ synthase: nadE (JS518_07525).
* Nicotinate D-ribonucleotide <=> Nicotinate. Nicotinate D-ribonucleotide + Diphosphate + ADP + Orthophosphate <=> Nicotinate + 5-Phospho-alpha-D-ribose 1-diphosphate + ATP + H2O + H+ (R01724, EC 6.3.4.21). Catalysed by nicotinate phosphoribosyltransferase: pncB (JS518_07520).
* Nicotinate D-ribonucleotide => Nicotinate D-ribonucleoside. Nicotinate D-ribonucleotide + H2O <=> Nicotinate D-ribonucleoside + Orthophosphate (R03346, EC 3.1.3.5). Catalysed by 5'/3'-nucleotidase: surE (JS518_05900); 5'-nucleotidase / UDP-sugar diphosphatase: JS518_10380.
* Nicotinate D-ribonucleoside <=> Nicotinate. Nicotinate D-ribonucleoside + Orthophosphate <=> Nicotinate + alpha-D-Ribose 1-phosphate + H+ (R02295, EC 2.4.2.1). Catalysed by purine-nucleoside phosphorylase: deoD (JS518_04935).
* Deamino-NAD+ => Nicotinate D-ribonucleotide. Deamino-NAD+ + H2O <=> AMP + Nicotinate D-ribonucleotide (R03004, EC 3.6.1.22). Catalysed by NAD+ diphosphatase: nudC (JS518_01225).
* NAD+ => Nicotinamide D-ribonucleotide. NAD+ + H2O <=> AMP + Nicotinamide D-ribonucleotide (R00103, EC 3.6.1.22). Catalysed by NAD+ diphosphatase: nudC.
* Nicotinamide D-ribonucleotide <=> NAD+. ATP + Nicotinamide D-ribonucleotide <=> Diphosphate + NAD+ (R00137, EC 2.7.7.18). Catalysed by nicotinate-nucleotide adenylyltransferase: yqeK.
* NAD+ => NADP+. ATP + NAD+ <=> ADP + NADP+ (R00104, EC 2.7.1.23). Catalysed by NAD+ kinase: JS518_05155.
* NAD+ => Nicotinamide. NAD+ + Histone N6-acetyl-L-lysine + H2O <=> Nicotinamide + Histone-L-lysine + O-Acetyl-ADP-ribose + H+ (R10633, EC 2.3.1.286). Catalysed by NAD-dependent protein deacetylase/lipoamidase: JS518_06280, JS518_09820.
* NAD+ => Nicotinamide. NAD+ + Protein N6-acetyl-L-lysine + H2O <=> Nicotinamide + Protein lysine + O-Acetyl-ADP-ribose + H+ (R10634, EC 2.3.1.286). Catalysed by NAD-dependent protein deacetylase/lipoamidase: JS518_06280, JS518_09820.
* Nicotinamide D-ribonucleotide => Nicotinamide-beta-riboside. Nicotinamide D-ribonucleotide + H2O <=> Nicotinamide-beta-riboside + Orthophosphate (R02323, EC 3.1.3.5). Catalysed by 5'/3'-nucleotidase: surE; 5'-nucleotidase / UDP-sugar diphosphatase: JS518_10380.
* Nicotinamide-beta-riboside <=> Nicotinamide. Nicotinamide-beta-riboside + Orthophosphate <=> Nicotinamide + alpha-D-Ribose 1-phosphate (R02294, EC 2.4.2.1). Catalysed by purine-nucleoside phosphorylase: deoD.
